Organism: Heliorestis convoluta HH, genome GCF_009649955.1 (Clostridia); 9 of 14 orthologous groups of one pathway present.

- GlnS, Glutamyl-tRNA synthetase (COG0008; EC 6.1.1.17): FTV88_RS10415 (WP_153725562.1, 552 aa), FTV88_RS14305 (WP_153726235.1, 492 aa)
  tRNA(Glu) + L-glutamate + ATP = L-glutamyl-tRNA(Glu) + AMP + diphosphate
- HemA, Glutamyl-tRNA reductase (COG0373; EC 1.2.1.70): FTV88_RS07580 (WP_153725076.1, 439 aa), FTV88_RS11995 (WP_243137129.1, 447 aa)
  (S)-4-amino-5-oxopentanoate + tRNA(Glu) + NADP(+) = L-glutamyl-tRNA(Glu) + NADPH + H(+)
- HemL, Glutamate-1-semialdehyde aminotransferase (COG0001; EC 5.4.3.8): FTV88_RS07620 (WP_153725081.1, 436 aa)
  (S)-4-amino-5-oxopentanoate = 5-aminolevulinate
- HemB, Delta-aminolevulinic acid dehydratase (porphobilinogen synthase) (COG0113; EC 4.2.1.24): FTV88_RS07600 (WP_153725078.1, 331 aa)
  2 5-aminolevulinate = porphobilinogen + 2 H2O + H(+)
- HemC, Porphobilinogen deaminase (COG0181; EC 2.5.1.61): FTV88_RS07585 (WP_153725077.1, 319 aa)
  4 porphobilinogen + H2O = hydroxymethylbilane + 4 NH4(+)
- HemD, Uroporphyrinogen-III synthase (COG1587; EC 4.2.1.75): FTV88_RS07590 (WP_153726561.1, 512 aa)
  hydroxymethylbilane = uroporphyrinogen III + H2O
- HemE, Uroporphyrinogen-III decarboxylase (COG0407; EC 4.1.1.37): FTV88_RS06640 (WP_153724955.1, 352 aa)
  uroporphyrinogen III + 4 H(+) = coproporphyrinogen III + 4 CO2
- HemN, Coproporphyrinogen III oxidase, SAM-dependent (COG0635; EC 1.3.98.3): FTV88_RS02350 (WP_153724223.1, 526 aa), FTV88_RS08275 (WP_153725203.1, 384 aa)
  coproporphyrinogen III + 2 S-adenosyl-L-methionine = protoporphyrinogen IX + 2 5'-deoxyadenosine + 2 L-methionine + 2 CO2
- CysG2, Siroheme synthase (precorrin-2 oxidase/ferrochelatase domain) (COG1648; EC 1.3.1.76): FTV88_RS07575 (WP_153725075.1, 211 aa)
  precorrin-2 + NAD(+) = sirohydrochlorin + NADH + 2 H(+)
Not found in this genome: HemF (COG0408), FldA (COG0716), HemY (COG1232), HemJ (COG1981), HemH (COG0276)

Pathway or system: Heme biosynthesis.
